Organism: Parasedimentitalea huanghaiensis. Proteins placed by automatic annotation (unreviewed entries).

Other members. Genes: GO984_12390 (A0A6L6WI24)

Pathway: alginate biosynthesis (glycan biosynthesis) in Parasedimentitalea huanghaiensis.
